Hmgcl
Organism: Mus musculus (translated from human by orthology)
Identifier: P38060
Protein name: Hydroxymethylglutaryl-CoA lyase, mitochondrial

Regulation collected from pathway and interaction resources:
- Binding partners, no direction known: Ms4a7 [HPRD, SPIKE; PMID 16169070]